Organism: Chenopodium quinoa
Source: MapMan bin assignment (PLAZA 5.0)

1,3-alpha-D-xylosyltransferase (2):
- LOC110714129 (UDP-D-xylose:L-fucose alpha-1,3-D-xylosyltransferase MGP4-like)
- AUR62022632

2-keto-3-deoxymanno-octulosonic acid (KDO) (7):
- LOC110704554 (probable arabinose 5-phosphate isomerase)
- AUR62034260
- LOC110693345 (2-dehydro-3-deoxyphosphooctonate aldolase 1-like)
- LOC110705583 (2-dehydro-3-deoxyphosphooctonate aldolase 1)
- LOC110711424 (2-dehydro-3-deoxyphosphooctonate aldolase 1-like)
- AUR62004833
- LOC110693270 (3-deoxy-manno-octulosonate cytidylyltransferase, mitochondrial-like)

MapMan bin: Cell wall organisation > pectin > rhamnogalacturonan II > biosynthesis
Identifier: 21.3.3.1
Parent bin: Cell wall organisation > pectin > rhamnogalacturonan II
Child terms with annotated genes: Cell wall organisation > pectin > rhamnogalacturonan II > biosynthesis > 1,3-alpha-D-xylosyltransferase (2); Cell wall organisation > pectin > rhamnogalacturonan II > biosynthesis > 2-keto-3-deoxymanno-octulosonic acid (KDO) biosynthesis (7)
